Organism: Bursaphelenchus xylophilus. Proteins placed by automatic annotation (unreviewed entries).

Other members. Genes: BXYJ_LOCUS9281 (A0A1I7S392), BXYJ_LOCUS9920 (A0A1I7S523)

Pathway: protein neddylation (protein modification) in Bursaphelenchus xylophilus.
